MapMan bin: Multi-process regulation > G-protein-dependent signalling
Species: Oryza sativa Japonica Group
Database: MapMan bin assignment (MapMan store resource 541)
Identifier: 27.9
Parent bin: Multi-process regulation
Child terms with annotated genes: Multi-process regulation > G-protein-dependent signalling > G-protein coupled receptor (GPCR) (1); Multi-process regulation > G-protein-dependent signalling > heterotrimeric G-protein complex (9)

Multi-process regulation > G-protein-dependent signalling > G-protein coupled receptor (GPCR) (1):
- LOC4340409 (G-protein coupled receptor 1)

Multi-process regulation > G-protein-dependent signalling > heterotrimeric G-protein complex (9):
- LOC107278176 (guanine nucleotide-binding protein subunit gamma 2-like)
- LOC4333518 (guanine nucleotide-binding protein subunit gamma 1-like)
- LOC4333680 (guanine nucleotide-binding protein subunit beta-like)
- LOC4338448 (guanine nucleotide-binding protein alpha-1 subunit)
- LOC4339891 (extra-large guanine nucleotide-binding protein 3)
- LOC4347178 (guanine nucleotide-binding protein subunit gamma 4-like)
- LOC4347992 (extra-large guanine nucleotide-binding protein 3)
- LOC4350030 (extra-large guanine nucleotide-binding protein 3)
- LOC4352684 (extra-large guanine nucleotide-binding protein 1)
